MapMan bin: Multi-process regulation > UPR (Unfolded Protein Response) signalling > IRE1-bZIP60 pathway > transcription factor (bZIP60)
Species: Punica granatum
Database: MapMan bin assignment (PLAZA 5.0)
Identifier: 27.11.1.2
Parent bin: Multi-process regulation > UPR (Unfolded Protein Response) signalling > IRE1-bZIP60 pathway

Genes assigned to this bin (2):
- PGR083G2384
- PGR031G1027
